DNA replication in Halobacillus salinus

Class: Genetic information processing. Proteins placed by automatic annotation (unreviewed entries).

Member: ribonucleoside-diphosphate reductase (EC 1.17.4.1). Genes: E4663_14795 (A0A4Z0GXP3), E4663_14790 (A0A4Z0GYS0)
  a 2'-deoxyribonucleoside 5'-diphosphate + [thioredoxin]-disulfide + H2O = a ribonucleoside 5'-diphosphate + [thioredoxin]-dithiol [RHEA:23252]
